UDP-N-acetyl-alpha-D-glucosamine biosynthesis in Notechis scutatus

Class: Nucleotide-sugar biosynthesis. Proteins placed by automatic annotation (unreviewed entries).

Sub-pathway: N-acetyl-alpha-D-glucosamine 1-phosphate from alpha-D-glucosamine 6-phosphate (route I)
Step 1 of 2: glucosamine-phosphate N-acetyltransferase (EC 2.3.1.4). Genes: GNPNAT1 (A0A6J1U6V2)
  D-glucosamine 6-phosphate + acetyl-CoA = N-acetyl-D-glucosamine 6-phosphate + CoA + H(+) [RHEA:10292]
Step 2 of 2: phosphoacetylglucosamine mutase (EC 5.4.2.3). Genes: PGM3 (A0A6J1TSJ9)
  N-acetyl-alpha-D-glucosamine 1-phosphate = N-acetyl-D-glucosamine 6-phosphate [RHEA:23804]

Sub-pathway: alpha-D-glucosamine 6-phosphate from D-fructose 6-phosphate
Step 1 of 1: glutamine--fructose-6-phosphate transaminase (isomerizing) (EC 2.6.1.16). Genes: GFPT2 (A0A6J1VGJ0), LOC113427782 (A0A6J1VSL2)
  D-fructose 6-phosphate + L-glutamine = D-glucosamine 6-phosphate + L-glutamate [RHEA:13237]
